One subsystem of Path2Models BMID000000142276, a genome-scale metabolic model of Dictyostelium purpureum: 7 reactions and 6 genes.
The model assigns no subsystems; reactions are grouped by the KEGG pathway of their KEGG reaction, so a group may be only a fragment of its pathway. Arrows are two-way because the pipeline did not curate directions.

- H(+) + H2O + 4-Imidazolone-5-propanoate ⇌ H(+) + N-formimidoyl-L-glutamate(1-) in the intracellular. 4-imidazolone-5-propanoate amidohydrolase (EC 3.5.2.7), encoded by DICPUDRAFT_58479.
- L-glutamate + 5-formimidoyltetrahydrofolate(2-) ⇌ N-formimidoyl-L-glutamate(1-) + (6S)-5,6,7,8-tetrahydrofolate in the intracellular. 5-Formiminotetrahydrofolate:L-glutamate N-formiminotransferase (EC 2.1.2.5, 4.3.1.4), encoded by DICPUDRAFT_54842.
- H2O + N-formimidoyl-L-glutamate(1-) ⇌ formamide + L-glutamate in the intracellular. N-Formimino-L-glutamate formiminohydrolase (EC 3.5.3.8), encoded by DICPUDRAFT_54842.
- H(+) + 4-Imidazolone-5-propanoate ⇌ H(+) + H2O + trans-urocanate in the intracellular. 4,5-Dihydro-4-oxo-5-imidazolepropanoate hydro-lyase (EC 4.2.1.49), encoded by DICPUDRAFT_47700.
- NH4(+) + trans-urocanate ⇌ L-histidine zwitterion in the intracellular. L-histidine ammonia-lyase (urocanate-forming) (EC 4.3.1.3), encoded by DICPUDRAFT_152633.
- 2 H(+) + NADH(2-) + imidazole-4-acetate ⇌ imidazole-4-acetaldehyde + H2O + NAD(+) in the intracellular. Imidazole acetaldehyde:NAD+ oxidoreductase (EC 1.2.1.3), encoded by DICPUDRAFT_151785.
- H2O + N(tele)-methylhistaminium + dioxygen ⇌ NH4(+) + hydrogen peroxide + 1-methylimidazole-4-acetaldehyde in the intracellular. N-Methylhistamine:oxygen oxidoreductase (deaminating) (copper-containing) (EC 1.4.3.4), encoded by DICPUDRAFT_50048.

Subsystem: Histidine metabolism